LOC101499805 targets
Cicer arietinum, PlantRegMap

Product: ethylene-responsive transcription factor ERF109-like
Method: promoter motif matches that lie in conserved elements or pass the FunTFBS conservation filter

Targets with a functional binding site (FunTFBS) (122):
LOC101488363, LOC101488441, LOC101488605, LOC101488621, LOC101488788, LOC101489595, LOC101489627, LOC101489975, LOC101490150, LOC101490289, LOC101490739, LOC101490811, LOC101490992, LOC101491023, LOC101491122, LOC101491279, LOC101491856, LOC101492096, LOC101492251, LOC101492326, LOC101492707, LOC101492979, LOC101493039, LOC101493406, LOC101493494,
LOC101493675, LOC101493711, LOC101494733, LOC101494794, LOC101496090, LOC101496094, LOC101496260, LOC101496365, LOC101496409, LOC101496849, LOC101497186, LOC101497433, LOC101497540, LOC101498188, LOC101498512, LOC101498677, LOC101499450, LOC101499765, LOC101499774, LOC101499883, LOC101500032, LOC101500827, LOC101500988, LOC101501132, LOC101501301,
LOC101501447, LOC101501561, LOC101501583, LOC101501663, LOC101501666, LOC101502312, LOC101502497, LOC101503135, LOC101503498, LOC101503595, LOC101503746, LOC101504264, LOC101504278, LOC101504344, LOC101504639, LOC101504748, LOC101504824, LOC101505220, LOC101505535, LOC101505982, LOC101506621, LOC101506676, LOC101506689, LOC101506742, LOC101506803,
LOC101507016, LOC101507438, LOC101507453, LOC101507492, LOC101507583, LOC101507647, LOC101507667, LOC101508023, LOC101508419, LOC101508777, LOC101509129, LOC101509243, LOC101509278, LOC101509325, LOC101509328, LOC101509342, LOC101509951, LOC101510201, LOC101510772, LOC101510934, LOC101511021, LOC101511155, LOC101511755, LOC101512288, LOC101512382,
LOC101512637, LOC101512933, LOC101513023, LOC101513322, LOC101513864, LOC101513896, LOC101514011, LOC101514283, LOC101514793, LOC101515029, LOC101515261, LOC101515279, LOC101515432, LOC105851696, LOC105852008, LOC105852014, LOC105852230, LOC105852764, LOC105852884, LOC105853069, TRNAL-AAG, TRNAV-AAC

Targets with a motif in a conserved element (263):
LOC105851350, LOC105852840, LOC101508867, LOC101510114, LOC101501021, LOC101492947, LOC101502242, LOC101503383, LOC101509763, LOC101508816, LOC101514575, LOC101490730, LOC101512189, LOC105852666, LOC101494174, LOC101506059, LOC101515761, LOC101489379, TRNAY-GUA, TRNAE-CUC, LOC101512792, LOC101494667, LOC101495896, LOC101513341, LOC105852952,
LOC101494601, LOC101497238, LOC101509197, LOC101513399, LOC101504757, LOC101506684, LOC101510059, LOC101495670, LOC101496193, LOC101512983, LOC105852843, LOC101508710, LOC101506965, LOC101504335, LOC101504405, LOC101509320, LOC101495442, LOC101497210, LOC101506895, LOC101506594, LOC101490139, LOC101510132, LOC101505193, LOC101500469, LOC101490923,
LOC101511068, LOC101511301, LOC105851902, LOC101494376, LOC101501532, LOC101508791, LOC105852012, LOC101494865, LOC101515391, LOC101498969, LOC101509341, LOC101512551, LOC101507366, LOC101513159, LOC105851913, LOC101509220, LOC101495214, LOC101506818, LOC101489456, LOC101503986, LOC105852372, LOC101498321, LOC101496450, LOC101514189, TRNAE-UUC,
LOC101490399, LOC101492649, LOC101495499, LOC101500550, LOC101512109, LOC101503102, LOC101506669, LOC101512134, LOC101489831, LOC101495136, LOC101498636, LOC105851254, LOC101494731, LOC105852294, LOC101494698, TRNAK-UUU, LOC101504894, LOC101510771, LOC101511635, LOC101512129, LOC105851218, psbC, LOC101508025, LOC101513913, LOC101510281,
LOC101505248, LOC101515063, LOC101492692, LOC105852837, LOC101505158, LOC105852838, LOC101510949, LOC101514998, LOC101502896, LOC101491677, LOC101509338, LOC101515472, LOC101490237, LOC101505098, LOC101495927, LOC105851250, LOC101494313, LOC101502779, LOC101510958, LOC101503140, LOC101497418, LOC101503317, LOC101495215, LOC101499953, LOC101498299,
LOC101513757, LOC101513365, LOC101495135, LOC101499987, LOC101502696, LOC101498624, LOC101515166, TRNAP-AGG, LOC101497037, LOC101501982, LOC101505725, LOC101495790, LOC101495522, LOC101500127, LOC101511385, LOC105851145, LOC101503142, LOC101492944, LOC101504775, LOC101495204, LOC101492288, LOC101506999, LOC101502637, LOC101506546, LOC101502091,
LOC101513419, LOC101489342, LOC105852305, trnI-GAU, LOC101509102, LOC105851520, LOC101512075, TRNAM-CAU, LOC101514900, LOC101506173, LOC101495535, LOC101501581, LOC101496989, LOC101515737, LOC101505792, LOC105851429, LOC105851834, LOC101492573, LOC101508426, LOC101494163, LOC101494315, LOC101509049, LOC101503928, LOC101500386, LOC101495346,
LOC101501588, LOC101490640, LOC101496352, LOC101508472, LOC105851647, LOC101505624, LOC105852822, LOC101498138, LOC101512723, LOC101495599, LOC101502970, LOC101492165, LOC101513263, LOC101507599, LOC105851060, LOC101490844, LOC101499782, LOC101504786, LOC101505628, LOC101515615, LOC101507434, LOC101510416, LOC101505645, LOC101495420, LOC101501834,
LOC101503411, LOC101505413, LOC101494423, LOC101504446, LOC101503778, LOC101494725, LOC101506947, LOC101489699, LOC101500285, LOC101489193, LOC101502150, LOC101514205, LOC101508712, LOC101512171, LOC101488907, LOC101507307, LOC101496875, LOC101490361, LOC101511490, LOC101514595, LOC101488493, LOC101497098, LOC101505371, LOC101504896, LOC101506433,
LOC101493737, TRNAD-GUC, LOC101505470, LOC101509449, LOC101515653, LOC101493587, LOC101507744, TRNAI-UAU, LOC101496164, LOC101504494, LOC105852280, LOC101494847, LOC101490189, LOC101511502, LOC101511069, LOC101510649, LOC101496567, LOC101488351, LOC101492520, LOC101503830, LOC101514667, LOC101494271, LOC101514274, LOC101500251, LOC101497422,
LOC101491655, LOC101505154, LOC101488321, LOC101498490, LOC101512420, LOC101508361, LOC101505924, LOC101502936, LOC101491383, LOC101514864, LOC101490765, LOC101515152, LOC101513189
